16bestgem Undaria pinnatifida: TCA cycle III (animals)
Organism: Undaria pinnatifida
8 reactions and 22 genes.

1. (S)-Malate hydro-lyase
   (S)-malate <=> fumarate + H2O  (cytosol)
   Genes: (UNPIN0104CG0160) or (UNPIN0567CG0080) or (UNPIN0046CG0330)

2. Beta-ketoglutaric-isocitric carboxylase
   D-threo-isocitrate + NAD+ => 2-oxoglutarate + CO2 + NADH  (cytosol)
   Genes: (UNPIN0321CG0080) or (UNPIN0213CG0160)

3. 2-oxoglutarate dehydrogenase complex
   2-oxoglutarate + coenzyme A + NAD+ => succinyl-CoA + CO2 + NADH  (cytosol)
   Genes: (UNPIN0149CG0250) or (UNPIN0117CG0170) or (UNPIN0125CG0070) or (UNPIN0021CG0340)

4. Succinate:CoA ligase (ADP-forming)
   succinate + coenzyme A + ATP <=> succinyl-CoA + ADP + phosphate  (cytosol)
   Genes: UNPIN0804CG0020

5. Succinate:CoA ligase (GDP-forming)
   succinate + GTP + coenzyme A <=> succinyl-CoA + GDP + phosphate  (cytosol)
   Genes: UNPIN0804CG0020

6. (S)-malate:NAD+ oxidoreductase
   (S)-malate + NAD+ <=> oxaloacetate + NADH + H+  (cytosol)
   Genes: (UNPIN0175CG0090) or (UNPIN0350CG0120 and UNPIN0111CG0020) or (UNPIN0032CG0130) or (UNPIN0136CG0270) or (UNPIN0111CG0020) or (UNPIN0350CG0120)

7. Citrate oxaloacetate-lyase ((pro-3S)-CH2COO- -> acetyl-CoA)
   acetyl-CoA + H2O + oxaloacetate => citrate + coenzyme A + H+  (cytosol)
   Genes: (UNPIN0013CG0610) or (UNPIN0294CG0160)

8. succinate dehydrogenase (ubiquinone)
   a ubiquinone + succinate => a ubiquinol + fumarate  (cytosol)
   Genes: (UNPIN0490CG0030) or (UNPIN0068CG0360) or (UNPIN1077CG0020) or (UNPIN0342CG0130) or (UNPIN0059CG0270)

Genes: UNPIN0149CG0250, UNPIN0117CG0170, UNPIN0125CG0070, UNPIN0021CG0340, UNPIN0013CG0610, UNPIN0294CG0160, UNPIN0104CG0160, UNPIN0567CG0080, UNPIN0046CG0330, UNPIN0321CG0080, UNPIN0213CG0160, UNPIN0175CG0090, UNPIN0350CG0120, UNPIN0111CG0020, UNPIN0032CG0130, UNPIN0136CG0270, UNPIN0804CG0020, UNPIN0490CG0030, UNPIN0068CG0360, UNPIN1077CG0020, UNPIN0342CG0130, UNPIN0059CG0270